Peroxisome - Erysipelothrix enhydrae
KEGG pathway eeh04146
Organism: Erysipelothrix enhydrae (Prokaryotes > Bacteria > other Bacillota > Erysipelothrix)
Genes are placed on KEGG's reference pathway by orthology. The organism may not use every step.
Only part of this genome's gene assignments is listed here.
Class: Cellular Processes > Transport and catabolism

[Genes]
* mvk (LLS04_02390): mevalonate kinase [K00869; EC 2.7.1.36]
